One subsystem of 684066.8 (emmamglass/ProbioticsAndWomensHealth), a genome-scale metabolic model of Streptococcus lactarius: 9 reactions and 17 genes.
The model file names no subsystems; reactions are grouped by the subsystem or pathway that their identifiers have in BiGG, VMH, KEGG or MetaCyc, so a group may be only a fragment of its pathway.
Identifiers like erm:EYR00_07515 are KEGG genes, often of other species, which seem to stand in for this genome's matching genes.

reaction | equation | compartment | EC | gene rule | PMID
Glyoxalase Ii | (R)-S-Lactoylglutathione + H2O <=> D-Lactate + GSH + H+ | cytosol | 3.1.2.6 | erm:EYR00_07515 or scp:HMPREF0833_10846 or lao:AOX59_05330 or ccb:Clocel_2069 or phx:KGNDJEFE_00345 | -
(R)-S-Lactoylglutathione methylglyoxal-lyase (isomerizing) | (R)-S-Lactoylglutathione <=> 2-Oxopropanal + GSH | cytosol | 4.4.1.5 | mxe:MYXE_24170 or scp:HMPREF0833_10282 or dei:C4375_12060 or ppi:YSA_06744 | -
Lactate Racemase | L-Lactate <=> D-Lactate | cytosol | 5.1.2.1 | ppe:PEPE_1694 | -
Pyruvate Formate Lyase | Pyruvate + CoA <=> Formate + Acetyl-CoA | cytosol | 2.3.1.54 | scp:HMPREF0833_11223 or sig:N596_08720 | -
Pyruvate:oxygen 2-oxidoreductase (phosphorylating) | O2 + Phosphate + Pyruvate + H+ => H2O2 + Acetylphosphate + CO2 | cytosol | 1.2.3.3 | sgo:SGO_0292 | -
Acylphosphatase | Acetylphosphate + H2O => Acetate + Phosphate + H+ | cytosol | 3.6.1.7 | scf:Spaf_1599 | -
ATP:pyruvate, water phosphotransferase | H2O + ATP + Pyruvate => Phosphate + AMP + Phosphoenolpyruvate + 3 H+ | cytosol | 2.7.9.2 | htu:Htur_4402 | -
Phosphoenolpyruvate Carboxylase | CO2 + H2O + Phosphoenolpyruvate <=> Oxaloacetate + Phosphate + H+ | cytosol | 4.1.1.31 | scf:Spaf_1440 | -
NTP:pyruvate O2-phosphotransferase | NTP + Pyruvate <=> NDP + Phosphoenolpyruvate + H+ | cytosol | 2.7.1.40 | scp:HMPREF0833_10250 | -

Genes: scf:Spaf_1599, erm:EYR00_07515, scp:HMPREF0833_10846, lao:AOX59_05330, ccb:Clocel_2069, phx:KGNDJEFE_00345, scf:Spaf_1440, scp:HMPREF0833_11223, sig:N596_08720, ppe:PEPE_1694, sgo:SGO_0292, mxe:MYXE_24170, scp:HMPREF0833_10282, dei:C4375_12060, ppi:YSA_06744, htu:Htur_4402, scp:HMPREF0833_10250

Subsystem: Pyruvate metabolism